A KEGG organism pathway
Organism: Pseudoglutamicibacter albus (Prokaryotes > Bacteria > Actinomycetota > Pseudoglutamicibacter)
Genes are placed on KEGG's reference pathway by orthology. The organism may not use every step.
Only part of this genome's gene assignments is listed here.

Genes
- rnc (CJ193_009605): ribonuclease III [K03685; EC 3.1.26.3]
- orn (CJ193_000320): oligoribonuclease [K13288; EC 3.1.-.-]

Name of this pathway: Ribosome biogenesis in eukaryotes - Pseudoglutamicibacter albus
KEGG pathway palu03008
Class: Genetic Information Processing > Translation

Ribosomes are the cellular factories responsible for making proteins. In eukaryotes, ribosome biogenesis involves the production and correct assembly of four rRNAs and about 80 ribosomal proteins. It requires hundreds of factors not present in the mature particle. In the absence of these proteins, ribosome biogenesis is stalled and cell growth is terminated even under optimal growth conditions. The primary pre-rRNA transcript is assembled into the 90S pre-ribosome, which contains both 40S and 60S assembly factors. Within this complex, the pre-rRNA is cleaved. pre-60S ribosomes are subjected to several sequential processing steps in the nucleoplasm involving numerous assembly intermediates before it is exported to the cytoplasm and matured into the 60S ribosomal subunit. The pre-40S ribosome is matured to the small ribosomal subunit in the cytoplasm by cleavage.
